Organism: Rhodotorula toruloides. Proteins placed by automatic annotation (unreviewed entries).

Member: tRNA carboxymethyluridine synthase (EC 2.3.1.311). Genes: FGENESH: predicted gene_7.82 (BN2166_0036970, A0A0K3CKV5)
  uridine(34) in tRNA + acetyl-CoA + S-adenosyl-L-methionine + H2O = 5-(carboxymethyl)uridine(34) in tRNA + 5'-deoxyadenosine + L-methionine + CoA + 2 H(+) [RHEA:61020]
Other members. Genes: FGENESH: predicted gene_6.387 (BN2166_0034650, A0A0K3CCY1), FGENESH: predicted gene_5.469 (BN2166_0029240, A0A0K3CDR8), FGENESH: predicted gene_6.211 (BN2166_0032890, A0A0K3CER7), FGENESH: predicted gene_8.48 (BN2166_0041930, A0A0K3CI83), FGENESH: predicted gene_17.71 (BN2166_0072130, A0A0K3CRM3)

Pathway: 5-methoxycarbonylmethyl-2-thiouridine-tRNA biosynthesis (trna modification) in Rhodotorula toruloides.
